Nucleocytoplasmic transport - Methanomethylovorans hollandica
KEGG pathway mhz03013
Organism: Methanomethylovorans hollandica (Prokaryotes > Archaea > Methanobacteriota > Methanomethylovorans)
Projected from a reference pathway through KEGG orthologs, so not all of it need apply to this organism.
Class: Genetic Information Processing > Translation

[Genes]
* Metho_1927: translation elongation factor EF-1 alpha [K03231]
* Metho_0987: NMD protein affecting ribosome stability and mRNA decay [K07562]
